One subsystem of Vibrio-natriegens-ATCC_14048-LB (27410/27410-2020-group-project-group-7_vibrio-natriegens), a genome-scale metabolic model of Vibrio natriegens NBRC 15636 = ATCC 14048 = DSM 759: 32 reactions and 28 genes.
The model file names no subsystems; reactions are grouped by the subsystem or pathway that their identifiers have in BiGG, VMH, KEGG or MetaCyc, so a group may be only a fragment of its pathway.

1. Murein D,D-endopeptidase (murein3px4p) (periplasm)
   H2O + Two disacharide linked murein units, tripeptide crosslinked tetrapeptide (A2pm->D-ala) (middle of chain) => Two linked disacharide tetrapeptide and tripeptide murein units (uncrosslinked, middle of chain)  (periplasm)
   Genes: WP_014232896.1 or WP_020333626.1

2. Murein lytic transglycosylase (murein4p3p) (periplasm)
   Two linked disacharide tetrapeptide and tripeptide murein units (uncrosslinked, middle of chain) => N-Acetyl-D-glucosamine(anhydrous)N-Acetylmuramyl-tripeptide + N-Acetyl-D-glucosamine(anhydrous)N-Acetylmuramyl-tetrapeptide  (periplasm)
   Genes: WP_014231178.1 or WP_020333689.1 or WP_020334006.1 or WP_020334308.1 or WP_020335131.1 or WP_020335938.1

3. N-Acetyl-D-glucosamine(anhydrous)N-Acetylmuramyl-tripeptide amidase (periplasm)
   N-Acetyl-D-glucosamine(anhydrous)N-Acetylmuramyl-tripeptide + H2O => L-alanine-D-glutamate-meso-2,6-diaminoheptanedioate + N-Acetyl-D-glucosamine(anhydrous)N-Acetylmuramic acid  (periplasm)
   Genes: WP_020336184.1

4. Tripeptide (LalaDgluMdap) transport via ABC system (periplasm)
   ATP [cytosol] + H2O [cytosol] + L-alanine-D-glutamate-meso-2,6-diaminoheptanedioate [periplasm] => L-alanine-D-glutamate-meso-2,6-diaminoheptanedioate [cytosol] + ADP [cytosol] + H+ [cytosol] + Phosphate [cytosol]
   Genes: (WP_014232524.1 and WP_020335663.1 and WP_174522159.1) or (WP_014232524.1 and WP_020335663.1 and WP_024372818.1 and WP_174522159.1)

5. L-alanyl-gamma-D-glutamyl-meso-diaminopimelate hydrolase
   L-alanine-D-glutamate-meso-2,6-diaminoheptanedioate + H2O => Meso-2,6-Diaminoheptanedioate + L-alanine-D-glutamate  (cytosol)
   Genes: WP_024372622.1

6. L-alanyl-gamma-glutamate epimerase, EC 5.1.1.20
   L-alanine-D-glutamate <=> L-alanine-L-glutamate  (cytosol)
   Genes: WP_020335356.1

7. L-alanyl-gamma-L-glutamate peptidase, EC 3.4.13.18
   L-alanine-L-glutamate + H2O => L-Alanine + L-Glutamate  (cytosol)
   Genes: WP_020333696.1

8. UDP-N-acetylmuramate:L-alanyl-gamma-D-glutamyl-meso-diaminopimelate ligase
   L-alanine-D-glutamate-meso-2,6-diaminoheptanedioate + ATP + UDP-N-acetylmuramate => ADP + H+ + Phosphate + UDP-N-acetylmuramoyl-L-alanyl-D-gamma-glutamyl-meso-2,6-diaminopimelate  (cytosol)
   Genes: WP_020335826.1

9. GlcNAc-anhMurNAc transport in via proton symport (periplasm)
   N-Acetyl-D-glucosamine(anhydrous)N-Acetylmuramic acid [periplasm] + H+ [periplasm] => N-Acetyl-D-glucosamine(anhydrous)N-Acetylmuramic acid [cytosol] + H+ [cytosol]
   Genes: WP_014232799.1

10. N-Acetyl-D-glucosamine(anhydrous)N-Acetylmuramyl beta -1,4-N-acetylglucosaminidase
   N-Acetyl-D-glucosamine(anhydrous)N-Acetylmuramic acid + H2O => N-Acetyl-D-glucosamine + 1,6-anhydrous-N-Acetylmuramate  (cytosol)
   Genes: WP_020335935.1

11. N-acetylglucosamine kinase, EC 2.7.1.59
   N-Acetyl-D-glucosamine + ATP => N-Acetyl-D-glucosamine 6-phosphate + ADP + H+  (cytosol)
   Genes: WP_014231796.1

12. 1,6-anhydrous-N-Acetylmuramate kinase
   1,6-anhydrous-N-Acetylmuramate + ATP + H2O => N-acetylmuramate 6-phosphate + ADP + H+  (cytosol)
   Genes: WP_020335934.1

13. GlcNAc-anhMurNAc tripeptide transport in via proton symport (periplasm)
   N-Acetyl-D-glucosamine(anhydrous)N-Acetylmuramyl-tripeptide [periplasm] + H+ [periplasm] => N-Acetyl-D-glucosamine(anhydrous)N-Acetylmuramyl-tripeptide [cytosol] + H+ [cytosol]
   Genes: WP_014232799.1

14. N-Acetyl-D-glucosamine(anhydrous)N-Acetylmuramyl-tripeptide amidase
   N-Acetyl-D-glucosamine(anhydrous)N-Acetylmuramyl-tripeptide + H2O => L-alanine-D-glutamate-meso-2,6-diaminoheptanedioate + N-Acetyl-D-glucosamine(anhydrous)N-Acetylmuramic acid  (cytosol)
   Genes: WP_020333945.1

15. N-Acetyl-D-glucosamine(anhydrous)N-Acetylmuramyl-tripeptide beta -1,4-N-acetylglucosaminidase
   N-Acetyl-D-glucosamine(anhydrous)N-Acetylmuramyl-tripeptide + H2O => N-Acetyl-D-glucosamine + 1,6-anhydrous-N-Acetylmuramyl-tripeptide  (cytosol)
   Genes: WP_020335935.1

16. Anhydrous-N-Acetylmuramyl-tripeptide amidase
   1,6-anhydrous-N-Acetylmuramyl-tripeptide + H2O => L-alanine-D-glutamate-meso-2,6-diaminoheptanedioate + 1,6-anhydrous-N-Acetylmuramate  (cytosol)
   Genes: WP_020333945.1

17. N-Acetyl-D-glucosamine(anhydrous)N-Acetylmuramyl-tetrapeptide amidase (periplasm)
   N-Acetyl-D-glucosamine(anhydrous)N-Acetylmuramyl-tetrapeptide + H2O => L-alanine-D-glutamate-meso-2,6-diaminoheptanedioate-D-alanine + N-Acetyl-D-glucosamine(anhydrous)N-Acetylmuramic acid  (periplasm)
   Genes: WP_020336184.1

18. Tetrapeptide (LalaDgluMdapDala) transport via ABC system (periplasm)
   ATP [cytosol] + H2O [cytosol] + L-alanine-D-glutamate-meso-2,6-diaminoheptanedioate-D-alanine [periplasm] => L-alanine-D-glutamate-meso-2,6-diaminoheptanedioate-D-alanine [cytosol] + ADP [cytosol] + H+ [cytosol] + Phosphate [cytosol]
   Genes: (WP_014232524.1 and WP_020335663.1 and WP_174522159.1) or (WP_014232524.1 and WP_020335663.1 and WP_024372818.1 and WP_174522159.1)

19. UDP-N-acetylmuramate:L-alanyl-gamma-D-glutamyl-meso-diaminopimelate-D-alanine ligase
   L-alanine-D-glutamate-meso-2,6-diaminoheptanedioate-D-alanine + ATP + UDP-N-acetylmuramate => ADP + H+ + Phosphate + UDP-N-acetylmuramoyl-L-alanyl-D-gamma-glutamyl-meso-2,6-diaminopimelate-D-alanine  (cytosol)
   Genes: WP_020335826.1

20. UDP-N-acetylmuramoyl-L-alanyl-D-gamma-glutamyl-meso-2,6-diaminopimelate-D-alanine L,D-carboxypeptidase
   H2O + UDP-N-acetylmuramoyl-L-alanyl-D-gamma-glutamyl-meso-2,6-diaminopimelate-D-alanine => D-Alanine + UDP-N-acetylmuramoyl-L-alanyl-D-gamma-glutamyl-meso-2,6-diaminopimelate  (cytosol)

21. GlcNAc-anhMurNAc tetrapeptide transport in via proton symport (periplasm)
   N-Acetyl-D-glucosamine(anhydrous)N-Acetylmuramyl-tetrapeptide [periplasm] + H+ [periplasm] => N-Acetyl-D-glucosamine(anhydrous)N-Acetylmuramyl-tetrapeptide [cytosol] + H+ [cytosol]
   Genes: WP_014232799.1

22. N-Acetyl-D-glucosamine(anhydrous)N-Acetylmuramyl-tetrapeptide amidase
   N-Acetyl-D-glucosamine(anhydrous)N-Acetylmuramyl-tetrapeptide + H2O => L-alanine-D-glutamate-meso-2,6-diaminoheptanedioate-D-alanine + N-Acetyl-D-glucosamine(anhydrous)N-Acetylmuramic acid  (cytosol)
   Genes: WP_020333945.1

23. N-Acetyl-D-glucosamine(anhydrous)N-Acetylmuramyl-tetrapeptide beta -1,4-N-acetylglucosaminidase
   N-Acetyl-D-glucosamine(anhydrous)N-Acetylmuramyl-tetrapeptide + H2O => N-Acetyl-D-glucosamine + 1,6-anhydrous-N-Acetylmuramyl-tetrapeptide  (cytosol)
   Genes: WP_020335935.1

24. Anhydrous-N-Acetylmuramyl-tetrapeptide amidase
   1,6-anhydrous-N-Acetylmuramyl-tetrapeptide + H2O => L-alanine-D-glutamate-meso-2,6-diaminoheptanedioate-D-alanine + 1,6-anhydrous-N-Acetylmuramate  (cytosol)
   Genes: WP_020333945.1

25. Murein D,D-endopeptidase (murein5px4p) (periplasm)
   H2O + Two disacharide linked murein units, pentapeptide crosslinked tetrapeptide (A2pm->D-ala) (middle of chain) => Two linked disacharide pentapeptide and tetrapeptide murein units (uncrosslinked, middle of chain)  (periplasm)
   Genes: WP_014232896.1 or WP_020333626.1

26. Murein D,D-endopeptidase (murein4px4px4p) (periplasm)
   H2O + Three disacharide linked murein units (tetrapeptide crosslinked tetrapeptide (A2pm->D-ala) & tetrapeptide corsslinked tetrapeptide (A2pm->D-ala)) (middle of chain) => Three disacharide linked murein units (tetrapeptide crosslinked tetrapeptide (A2pm->D-ala), one uncrosslinked tetrapaptide) (middle of chain)  (periplasm)
   Genes: WP_014232896.1 or WP_020333626.1

27. Murein lytic transglycosylase (murein4px4p4p) (periplasm)
   Three disacharide linked murein units (tetrapeptide crosslinked tetrapeptide (A2pm->D-ala), one uncrosslinked tetrapaptide) (middle of chain) => N-Acetyl-D-glucosamine(anhydrous)N-Acetylmuramyl-tetrapeptide + Two disacharide linked murein units, tetrapeptide corsslinked tetrapeptide (A2pm->D-ala) (middle of chain)  (periplasm)
   Genes: WP_014231178.1 or WP_020333689.1 or WP_020334006.1 or WP_020334308.1 or WP_020335131.1 or WP_020335938.1

28. Murein D,D-endopeptidase (murein4px4p) (periplasm)
   H2O + Two disacharide linked murein units, tetrapeptide corsslinked tetrapeptide (A2pm->D-ala) (middle of chain) => Two linked disacharide tetrapeptide murein units (uncrosslinked, middle of chain)  (periplasm)
   Genes: WP_014232896.1 or WP_020333626.1

29. Murein lytic transglycosylase (murein4p4p) (periplasm)
   Two linked disacharide tetrapeptide murein units (uncrosslinked, middle of chain) => 2 N-Acetyl-D-glucosamine(anhydrous)N-Acetylmuramyl-tetrapeptide  (periplasm)
   Genes: WP_014231178.1 or WP_020333689.1 or WP_020334006.1 or WP_020334308.1 or WP_020335131.1 or WP_020335938.1

30. Murein L,D-endopeptidase (murein3px3p) (periplasm)
   H2O + Two disacharide linked murein units, tripeptide crosslinked tripeptide (A2pm->A2pm) (middle of chain) => Two linked disacharide tripeptide murein units (uncrosslinked, middle of chain)  (periplasm)
   Genes: WP_014232725.1 or WP_014234659.1 or WP_020333955.1 or WP_020334547.1 or WP_024372916.1 or WP_031779273.1

31. Murein lytic transglycosylase (murein3p3p) (periplasm)
   Two linked disacharide tripeptide murein units (uncrosslinked, middle of chain) => 2 N-Acetyl-D-glucosamine(anhydrous)N-Acetylmuramyl-tripeptide  (periplasm)
   Genes: WP_014231178.1 or WP_020333689.1 or WP_020334006.1 or WP_020334308.1 or WP_020335131.1 or WP_020335938.1

32. Murein L,D-endopeptidase (murein5px3p) (periplasm)
   H2O + Two disacharide linked murein units, pentapeptide corsslinked tripeptide (A2pm->A2pm) (middle of chain) => Two linked disacharide pentapeptide and tripeptide murein units (uncrosslinked, middle of chain)  (periplasm)
   Genes: WP_014232725.1 or WP_014234659.1 or WP_020333955.1 or WP_020334547.1 or WP_024372916.1 or WP_031779273.1

Genes: WP_014232524.1, WP_020335663.1, WP_174522159.1, WP_024372818.1, WP_014231796.1, WP_020333945.1, WP_020336184.1, WP_020335935.1, WP_014232799.1, WP_020335356.1, WP_020335934.1, WP_024372622.1, WP_020333696.1, WP_014232896.1, WP_020333626.1, WP_014232725.1, WP_014234659.1, WP_020333955.1, WP_020334547.1, WP_024372916.1, WP_031779273.1, WP_014231178.1, WP_020333689.1, WP_020334006.1, WP_020334308.1, WP_020335131.1, WP_020335938.1, WP_020335826.1

Subsystem: Murein Recycling